Biotin biosynthesis in Mycobacterium longobardum

Class: Cofactor biosynthesis. Proteins placed by automatic annotation (unreviewed entries).

Sub-pathway: 7,8-diaminononanoate from 8-amino-7-oxononanoate (SAM route)
Step 1 of 1: adenosylmethionine--8-amino-7-oxononanoate transaminase (EC 2.6.1.62). Genes: bioA (AWC16_09305, A0A1X1YLM7)
  (8S)-8-amino-7-oxononanoate + S-adenosyl-L-methionine = S-adenosyl-4-methylsulfanyl-2-oxobutanoate + (7R,8S)-7,8-diammoniononanoate [RHEA:16861]

Sub-pathway: biotin from 7,8-diaminononanoate
Step 1 of 2: dethiobiotin synthase (EC 6.3.3.3). Genes: bioD (AWC16_09295, A0A1X1YLP1)
  (7R,8S)-7,8-diammoniononanoate + CO2 + ATP = (4R,5S)-dethiobiotin + ADP + phosphate + 3 H(+) [RHEA:15805]
Step 2 of 2: biotin synthase (EC 2.8.1.6). Genes: bioB (AWC16_09280, A0A1X1YLU2)
  (4R,5S)-dethiobiotin + (sulfur carrier)-SH + 2 reduced [2Fe-2S]-[ferredoxin] + 2 S-adenosyl-L-methionine = (sulfur carrier)-H + biotin + 2 5'-deoxyadenosine + 2 L-methionine + 2 oxidized [2Fe-2S]-[ferredoxin] [RHEA:22060]
